A KEGG organism pathway
Organism: Corynebacterium halotolerans (Prokaryotes > Bacteria > Actinomycetota > Corynebacterium)
Genes are placed on KEGG's reference pathway by orthology. The organism may not use every step.

Reaction sequence 1:
Step 1: D-Fructose 6-phosphate <=> D-Mannose 6-phosphate. D-Mannose 6-phosphate <=> D-Fructose 6-phosphate (R00772, EC 5.3.1.8). Catalysed by mannose-6-phosphate isomerase: A605_03695.
Step 2: D-Mannose 6-phosphate <=> D-Mannose 1-phosphate (R01818, EC 5.4.2.8). Catalysed by phosphomannomutase: manB (A605_03680).
Step 3: D-Mannose 1-phosphate => GDP-mannose. GTP + D-Mannose 1-phosphate <=> Diphosphate + GDP-mannose (R00885, EC 2.7.7.13). Catalysed by mannose-1-phosphate guanylyltransferase: A605_03660.

Further reactions:
  D-Fructose 6-phosphate => D-Fructose 1,6-bisphosphate. ATP + D-Fructose 6-phosphate <=> ADP + D-Fructose 1,6-bisphosphate (R00756, EC 2.7.1.11). Catalysed by ATP-dependent phosphofructokinase / diphosphate-dependent phosphofructokinase: A605_06380.
  D-Fructose 1,6-bisphosphate => D-Fructose 6-phosphate. D-Fructose 1,6-bisphosphate + H2O <=> D-Fructose 6-phosphate + Orthophosphate (R00762, EC 3.1.3.11). Catalysed by fructose-1,6-bisphosphatase II: glpX (A605_05030).
  D-Fructose 6-phosphate <=> D-Fructose 1,6-bisphosphate. Diphosphate + D-Fructose 6-phosphate <=> Orthophosphate + D-Fructose 1,6-bisphosphate (R00764, EC 2.7.1.90). Catalysed by ATP-dependent phosphofructokinase / diphosphate-dependent phosphofructokinase: A605_06380.
  D-Fructose 1,6-bisphosphate <=> D-Glyceraldehyde 3-phosphate. D-Fructose 1,6-bisphosphate <=> Glycerone phosphate + D-Glyceraldehyde 3-phosphate (R01068, EC 4.1.2.13). Catalysed by fructose-bisphosphate aldolase, class II: A605_12565.
  D-Glyceraldehyde 3-phosphate <=> Glycerone phosphate (R01015, EC 5.3.1.1). Catalysed by triosephosphate isomerase (TIM): tpiA (A605_07665).
  D-Fructose 1-phosphate <=> Glycerone phosphate + D-Glyceraldehyde (R02568, EC 4.1.2.13). Catalysed by fructose-bisphosphate aldolase, class II: A605_12565.
  D-Fructose 1-phosphate => D-Fructose 1,6-bisphosphate. ATP + D-Fructose 1-phosphate <=> ADP + D-Fructose 1,6-bisphosphate (R13203, EC 2.7.1.56). Catalysed by 1-phosphofructokinase: A605_08375.
  D-Fructose => D-Fructose 1-phosphate. Protein N(pi)-phospho-L-histidine + D-Fructose <=> Protein histidine + D-Fructose 1-phosphate (R03232, EC 2.7.1.202). Catalysed by fructose PTS system EIIBC or EIIC component: A605_08380.
  D-Allose 6-phosphate <=> D-Allulose 6-phosphate (R09030, EC 5.3.1.6). Catalysed by ribose 5-phosphate isomerase B: A605_11185.
  Mannitol <=> D-Fructose. Mannitol + NAD+ <=> D-Fructose + NADH + H+ (R00868, EC 1.1.1.67). Catalysed by mannitol 2-dehydrogenase: A605_00665.

This pathway is Fructose and mannose metabolism - Corynebacterium halotolerans.
KEGG pathway chn00051
Class: Metabolism > Carbohydrate metabolism

Modules complete in this genome:
  GDP-Man biosynthesis, Fru-6P => GDP-Man (M01000)
